AGORA2 Bacteroides caccae ERR2221357: Propanoate metabolism
Organism: Bacteroides caccae ERR2221357
6 reactions and 11 genes.

1. Acetoacetyl Coenzyme A:Acetate Coa-Transferase, EC 6.2.1.16
   Acetoacetate + ATP + CoA → Acetoacetyl-CoA + AMP + Diphosphate  (cytosol)
   Genes: (ERR2221357.contigs.RAST.CDS.954 or ERR2221357.contigs.RAST.CDS.2079 or ERR2221357.contigs.RAST.CDS.3131 or ERR2221357.contigs.RAST.CDS.2595 or ERR2221357.contigs.RAST.CDS.3650) and unknown gene
   Rhea 16120; KEGG R01357; MetaNetX MNXR95136

2. Methylmalonyl-CoA mutase, EC 5.4.99.2
   Succinyl-CoA ⇌ (R)-methylmalonyl-CoA(5-)  (cytosol)
   Genes: ERR2221357.contigs.RAST.CDS.3206 or ERR2221357.contigs.RAST.CDS.3205
   MetaNetX MNXR3604

3. methylmalonyl-CoA epimerase, EC 5.1.99.1
   (R)-methylmalonyl-CoA(5-) ⇌ (S)-methylmalonyl-CoA(5-)  (cytosol)
   Genes: ERR2221357.contigs.RAST.CDS.1941
   MetaNetX MNXR83385

4. 2-Oxobutanoate formate lyase, EC 2.3.1.54
   2-Oxobutanoate + CoA → Formate + Propanoyl-CoA  (cytosol)
   Genes: ERR2221357.contigs.RAST.CDS.909
   MetaNetX MNXR3938

5. Phosphate acetyltransferase, EC 2.3.1.8
   phosphate + Propanoyl-CoA → CoA + Propanoyl phosphate  (cytosol)
   Genes: ERR2221357.contigs.RAST.CDS.1570
   MetaNetX MNXR4501

6. Propionate kinase, EC 2.7.2.1
   ADP + Propanoyl phosphate ⇌ ATP + Propionate  (cytosol)
   Genes: ERR2221357.contigs.RAST.CDS.1569
   MetaNetX MNXR4375

Genes: ERR2221357.contigs.RAST.CDS.954, ERR2221357.contigs.RAST.CDS.2079, ERR2221357.contigs.RAST.CDS.3131, ERR2221357.contigs.RAST.CDS.2595, ERR2221357.contigs.RAST.CDS.3650, ERR2221357.contigs.RAST.CDS.1941, ERR2221357.contigs.RAST.CDS.3206, ERR2221357.contigs.RAST.CDS.3205, ERR2221357.contigs.RAST.CDS.909, ERR2221357.contigs.RAST.CDS.1569, ERR2221357.contigs.RAST.CDS.1570